Organism: Thellungiella parvula
Source: PlantRegMap
Method: promoter motif matches that lie in conserved elements or pass the FunTFBS conservation filter

Targets with a functional binding site (FunTFBS) (8):
Tp1g05550, Tp1g21740, Tp1g35310, Tp3g05010, Tp3g05060, Tp5g16720, Tp6g01600, Tp6g12370

Targets with a motif in a conserved element (81):
Tp4g19660, Tp3g04520, Tp3g32380, Tp2g29750, Tp3g11240, Tp7g24930, Tp2g30710, Tp6g02100, Tp4g20560, Tp4g20990, Tp4g14190, Tp7g35440, Tp1g03840, Tp6g15000, Tp6g00310, Tp2g18940, Tp1g22080, Tp7g01740, Tp2g20800, Tp7g30600, Tp6g00910, Tp1g22830, Tp1g41670, Tp3g14740, Tp3g29330,
Tp1g03980, Tp5g10470, Tp4g18120, Tp2g00330, Tp1g01640, Tp3g27910, Tp1g11340, Tp3g01050, Tp4g29210, Tp3g10520, Tp6g07880, Tp5g21300, Tp6g32970, Tp1g13860, Tp1g01620, Tp6g20350, Tp5g05940, Tp4g23800, Tp6g34690, Tp5g28970, Tp3g20900, Tp1g19580, Tp6g40010, Tp2g18950, Tp6g31760,
Tp6g14740, Tp1g07440, Tp1g03820, Tp6g19560, Tp6g22730, Tp2g02620, Tp3g17950, Tp1g36770, Tp6g07910, Tp5g33750, Tp5g10460, Tp7g33100, Tp1g21510, Tp5g30410, Tp2g12580, Tp4g28810, Tp6g35890, Tp3g10530, Tp6g27370, Tp2g16330, Tp1g00530, Tp1g24300, Tp7g07420, Tp5g13900, Tp7g17680,
Tp6g04000, Tp4g26730, Tp1g15370, Tp3g30210, Tp2g04620, Tp7g32590

Regulon: Tp1g30180 targets
